Metabolic network rhea_PSEAE of Pseudomonas aeruginosa (strain ATCC 15692 / DSM 22644 / CIP 104116 / JCM 14847 / LMG 12228 / 1C / PRS 101 / PAO1): one group of reactions.

- isochorismate synthase: chorismate <=> isochorismate [generic compartment 1]. Genes: pchA
- phosphoglycerate mutase (2,3-diphosphoglycerate-independent): (2R)-2-phosphoglycerate <=> (2R)-3-phosphoglycerate [generic compartment 1]. Genes: pgm
- phosphoglucomutase (alpha-D-glucose-1,6-bisphosphate-dependent): alpha-D-glucose 6-phosphate <=> alpha-D-glucose 1-phosphate [generic compartment 1]. Genes: algC
- chorismate mutase: chorismate <=> prephenate [generic compartment 1]. Genes: PA5184 or pheA or pchB
- tRNA pseudouridine(38-40) synthase: uridine(38/39/40) in tRNA <=> pseudouridine(38/39/40) in tRNA [generic compartment 1]. Genes: truA
- precorrin-8X methylmutase: 3 H(+) + precorrin-8X <=> hydrogenobyrinate [generic compartment 1]. Genes: cobH
- 16S rRNA pseudouridine(516) synthase: uridine(516) in 16S rRNA <=> pseudouridine(516) in 16S rRNA [generic compartment 1]. Genes: PA0733
- 23S rRNA pseudouridine(2457) synthase: uridine(2457) in 23S rRNA <=> pseudouridine(2457) in 23S rRNA [generic compartment 1]. Genes: PA3968
- 23S rRNA pseudouridine(2605) synthase: uridine(2605) in 23S rRNA <=> pseudouridine(2605) in 23S rRNA [generic compartment 1]. Genes: PA3179
- 23S rRNA pseudouridine(1911/1915/1917) synthase: uridine(1911/1915/1917) in 23S rRNA <=> pseudouridine(1911/1915/1917) in 23S rRNA [generic compartment 1]. Genes: rluD
- 23S rRNA pseudouridine(955/2504/2580) synthase: uridine(955/2504/2580) in 23S rRNA <=> pseudouridine(955/2504/2580) in 23S rRNA [generic compartment 1]. Genes: rluC
- tRNA pseudouridine(55) synthase: uridine(55) in tRNA <=> pseudouridine(55) in tRNA [generic compartment 1]. Genes: truB
- tRNA pseudouridine(13) synthase: uridine(13) in tRNA <=> pseudouridine(13) in tRNA [generic compartment 1]. Genes: PA3626
- phosphomannomutase: alpha-D-mannose 1-phosphate <=> alpha-D-mannose 6-phosphate [generic compartment 1]. Genes: algC
- phosphoglucosamine mutase: alpha-D-glucosamine 6-phosphate <=> alpha-D-glucosamine 1-phosphate [generic compartment 1]. Genes: glmM
- 5-(carboxyamino)imidazole ribonucleotide mutase: H(+) + 5-carboxyamino-1-(5-phospho-D-ribosyl)imidazole <=> 5-amino-1-(5-phospho-D-ribosyl)imidazole-4-carboxylate [generic compartment 1]. Genes: purE
- glutamate-1-semialdehyde 2,1-aminomutase: (S)-4-amino-5-oxopentanoate <=> 5-aminolevulinate [generic compartment 1]. Genes: hemL

Group: Isomerases: intramolecular transferases (EC 5.4)
